Pathway: Caprolactam degradation - Solimonas sp. K1W22B-7
KEGG pathway sok00930
Organism: Solimonas sp. K1W22B-7 (Prokaryotes > Bacteria > other Gammaproteobacteria > Solimonas)
Projected from a reference pathway through KEGG orthologs, so not all of it need apply to this organism.
Only part of this genome's gene assignments is listed here.
Class: Metabolism > Xenobiotics biodegradation and metabolism

[Reactions]
  epsilon-Caprolactone => 6-Hydroxyhexanoic acid. epsilon-Caprolactone + H2O <=> 6-Hydroxyhexanoic acid (R03751, EC 3.1.1.17, 3.1.1.83). Catalysed by gluconolactonase: D0B54_07110; epsilon-lactone hydrolase: D0B54_21555.
  5-Carboxy-2-pentenoyl-CoA => (3S)-3-Hydroxyadipyl-CoA. 5-Carboxy-2-pentenoyl-CoA + H2O <=> (3S)-3-Hydroxyadipyl-CoA (R06942, EC 4.2.1.17). Catalysed by 3-hydroxyacyl-CoA dehydrogenase / enoyl-CoA hydratase / 3-hydroxybutyryl-CoA epimerase: D0B54_21700; 3-hydroxyacyl-CoA dehydrogenase / enoyl-CoA hydratase / 3-hydroxybutyryl-CoA epimerase / enoyl-CoA isomerase: fadB (D0B54_10655).
  (3S)-3-Hydroxyadipyl-CoA => 3-Oxoadipyl-CoA. (3S)-3-Hydroxyadipyl-CoA + NAD+ <=> 3-Oxoadipyl-CoA + NADH + H+ (R06941, EC 1.1.1.35). Catalysed by 3-hydroxyacyl-CoA dehydrogenase / enoyl-CoA hydratase / 3-hydroxybutyryl-CoA epimerase: D0B54_21700; 3-hydroxyacyl-CoA dehydrogenase / enoyl-CoA hydratase / 3-hydroxybutyryl-CoA epimerase / enoyl-CoA isomerase: fadB.
